# Ribosome biogenesis in eukaryotes - Seriola dumerili (greater amberjack)
KEGG pathway sdu03008
Organism: Seriola dumerili (greater amberjack) (Eukaryotes > Animals > Fishes > other Teleostei)
Genes are placed on KEGG's reference pathway by orthology. The organism may not use every step.
Class: Genetic Information Processing > Translation

Ribosomes are the cellular factories responsible for making proteins. In eukaryotes, ribosome biogenesis involves the production and correct assembly of four rRNAs and about 80 ribosomal proteins. It requires hundreds of factors not present in the mature particle. In the absence of these proteins, ribosome biogenesis is stalled and cell growth is terminated even under optimal growth conditions. The primary pre-rRNA transcript is assembled into the 90S pre-ribosome, which contains both 40S and 60S assembly factors. Within this complex, the pre-rRNA is cleaved. pre-60S ribosomes are subjected to several sequential processing steps in the nucleoplasm involving numerous assembly intermediates before it is exported to the cytoplasm and matured into the 60S ribosomal subunit. The pre-40S ribosome is matured to the small ribosomal subunit in the cytoplasm by cleavage.

Genes:
* pop1 (111227718): ribonucleases P/MRP protein subunit POP1 [K01164; EC 3.1.26.5]
* 111221676: casein kinase II subunit alpha [K03097; EC 2.7.11.1]
* 111221678: casein kinase II subunit alpha-like [K03097; EC 2.7.11.1]
* csnk2a2b (111222485): casein kinase II subunit alpha' isoform X1 [K03097; EC 2.7.11.1]
* 111223575: casein kinase II subunit alpha'-like [K03097; EC 2.7.11.1]
* 111234054: casein kinase II subunit alpha-like [K03097; EC 2.7.11.1]
* csnk2b (111223428): casein kinase II subunit beta [K03115]
* 111234029: casein kinase II subunit beta [K03115]
* eif6 (111219501): translation initiation factor 6 [K03264]
* pop5 (111228175): ribonuclease P/MRP protein subunit POP5 [K03537; EC 3.1.26.5]
* pop4 (111234844): ribonuclease P protein subunit p29 isoform X1 [K03538; EC 3.1.26.5]
* rpp30 (111220021): ribonuclease P protein subunit p30 isoform X1 [K03539; EC 3.1.26.5]
* drosha (111237904): ribonuclease 3 [K03685; EC 3.1.26.3]
* gtpbp4 (111233947): nucleolar GTP-binding protein [K06943]
* riok1 (111237317): serine/threonine-protein kinase RIO1 isoform X1 [K07178; EC 2.7.11.1]
* riok2 (111229554): serine/threonine-protein kinase RIO2 [K07179; EC 2.7.11.1]
* nmd3 (111239820): 60S ribosomal export protein NMD3 [K07562]
* ran (111232462): GTP-binding nuclear protein Ran [K07936]
* rcl1 (111238942): RNA 3'-terminal phosphate cyclase-like protein [K11108]
* gar1 (111232379): H/ACA ribonucleoprotein complex subunit 1 [K11128]
* nhp2 (111239492): H/ACA ribonucleoprotein complex subunit 2 [K11129]
* nop10 (111238610): H/ACA ribonucleoprotein complex subunit 3 [K11130]
* dkc1 (111236099): H/ACA ribonucleoprotein complex subunit 4 [K11131; EC 5.4.99.-]
* nob1 (111225296): RNA-binding protein NOB1 isoform X1 [K11883]
* xrn1 (111223795): 5'-3' exoribonuclease 1 [K12618; EC 3.1.13.-]
* xrn2 (111216427): 5'-3' exoribonuclease 2 isoform X1 [K12619; EC 3.1.13.-]
* snu13 (111220234): U4/U6 small nuclear ribonucleoprotein SNU13 [K12845]
* rexo2 (111234416): oligoribonuclease, mitochondrial [K13288; EC 3.1.-.-]
* nxf1a (111232716): nuclear RNA export factor 1 [K14284]
* nxt2 (111226569): NTF2-related export protein 2 [K14285]
* xpo1b (111220637): exportin-1 isoform X1 [K14290]
* xpo1a (111238276): exportin-1 [K14290]
* nat10 (111229750): N-acetyltransferase 10 [K14521; EC 2.3.1.-]
* rpp38 (111237195): ribonuclease P protein subunit p38 [K14523; EC 3.1.26.5]
* 111219195: uncharacterized protein LOC111219195 [K14525; EC 3.1.26.5]
* 111229756: ribonuclease P protein subunit p25-like protein [K14525; EC 3.1.26.5]
* rpp25l (111233695): ribonuclease P protein subunit p25-like protein [K14525; EC 3.1.26.5]
* pop7 (111231341): ribonuclease P protein subunit p20 [K14527; EC 3.1.26.5]
* rpp40 (111237319): ribonuclease P protein subunit p40 [K14530; EC 3.1.26.5]
* efl1 (111218740): ribosome assembly protein 1 [K14536; EC 3.6.5.-]
* gnl2 (111235788): nuclear GTP-binding protein [K14537]
* gnl3 (111221800): nuclear GTP-binding protein [K14538]
* gnl3l (111221806): nuclear GTP-binding protein [K14538]
* lsg1 (111217351): large subunit GTPase 1 [K14539; EC 3.6.1.-]
* nol6 (111229276): U3 small nucleolar RNA-associated protein 22 [K14544]
* rrp7a (111238103): ribosomal RNA-processing protein 7 [K14545]
* wdr43 (111226194): U3 small nucleolar RNA-associated protein 5 [K14546]
* utp4 (111229845): U3 small nucleolar RNA-associated protein 4 [K14548]
* utp15 (111236502): U3 small nucleolar RNA-associated protein 15 [K14549]
* heatr1 (111219664): U3 small nucleolar RNA-associated protein 10 [K14550]
* wdr75 (111218785): NET1-associated nuclear protein 1 (U3 small nucleolar RNA-associated protein 17) [K14552]
* utp18 (111226829): U3 small nucleolar RNA-associated protein 18 [K14553]
* wdr36 (111238824): U3 small nucleolar RNA-associated protein 21 [K14554]
* tbl3 (111227100): U3 small nucleolar RNA-associated protein 13 [K14555]
* wdr3 (111218416): U3 small nucleolar RNA-associated protein 12 [K14556]
* utp6 (111237702): U3 small nucleolar RNA-associated protein 6 [K14557]
* pwp2h (111232832): periodic tryptophan protein 2 [K14558]
* mphosph10 (111238368): U3 small nucleolar ribonucleoprotein protein MPP10 [K14559]
* imp3 (111228771): U3 small nucleolar ribonucleoprotein protein IMP3 [K14560]
* imp4 (111229680): U3 small nucleolar ribonucleoprotein protein IMP4 [K14561]
* fbl (111227818): rRNA 2'-O-methyltransferase fibrillarin [K14563; EC 2.1.1.-]
* nop56 (111221936): nucleolar protein 56 [K14564]
* nop58 (111222656): nucleolar protein 58 [K14565]
* fcf1 (111225711): U3 small nucleolar RNA-associated protein 24 [K14566]
* si:dkey-251i10.3 (111228080): U3 small nucleolar RNA-associated protein 14 [K14567]
* emg1 (111230097): ribosomal RNA small subunit methyltransferase NEP1 [K14568; EC 2.1.1.260]
* bms1 (111237068): ribosome biogenesis protein BMS1 [K14569]
* rexo5 (111216530): RNA exonuclease [K14570; EC 3.1.-.-]
* rexo1 (111217321): RNA exonuclease [K14570; EC 3.1.-.-]
* 111236528: RNA exonuclease [K14570; EC 3.1.-.-]
* nvl (111239233): ribosome biogenesis ATPase [K14571]
* mdn1 (111239222): midasin [K14572]
* rbm28 (111228523): nucleolar protein 4 [K14573]
* sbds (111216929): ribosome maturation protein SDO1 [K14574]
* afg2a (111232375): ATPase family gene 2 protein homolog A [K14575]
* ak6 (111230548): adenylate kinase isoenzyme 6 [K18532; EC 2.7.4.3]
